MapMan bin: Nucleotide metabolism > pyrimidines > de novo biosynthesis > dihydroorotase (PYR4)
Species: Physcomitrium patens
Database: MapMan bin assignment (MapMan store resource 542)
Identifier: 6.2.1.3
Parent bin: Nucleotide metabolism > pyrimidines > de novo biosynthesis

Genes assigned to this bin (1):
- pp3c13_8930v3.1
